Gut microbiome atlas model msp_1044: Pantothenate and CoA biosynthesis
Organism: unclassified Fusobacterium (metagenomic species pangenome msp_1044)
9 reactions.
The model file names no subsystems; reactions are grouped by the subsystem or pathway that their identifiers have in BiGG, VMH, KEGG or MetaCyc, so a group may be only a fragment of its pathway.

1. 5,10-Methylenetetrahydrofolate:3-methyl-2-oxobutanoate (rxn00912), EC 2.1.2.11
   H2O + 3-Methyl-2-oxobutanoate + 5-10-Methylenetetrahydrofolate <-> Tetrahydrofolate + 2-Dehydropantoate  (cytosol)

2. ATP:pantothenate 4'-phosphotransferase (rxn02128), EC 2.7.1.33, 2.7.1.34
   ATP + Pantetheine -> ADP + Phosphopantetheine  (cytosol)

3. ATP:pantetheine-4'-phosphate adenylyltransferase (rxn02175), EC 2.7.7.3
   ATP + Phosphopantetheine <-> PPi + Dephospho-CoA  (cytosol)

4. ATP:dephospho-CoA 3'-phosphotransferase (rxn00100), EC 2.7.1.24
   ATP + Dephospho-CoA -> ADP + CoA  (cytosol)

5. ATP:pantothenate 4'-phosphotransferase (rxn03047), EC 2.7.1.33
   ATP + N-Pantothenoylcysteine <-> ADP + (R)-4'-Phosphopantothenoyl-L-cysteine  (cytosol)

6. N-[(R)-4'-Phosphopantothenoyl]-L-cysteine carboxy-lyase (rxn02341), EC 4.1.1.36
   H+ + (R)-4'-Phosphopantothenoyl-L-cysteine -> CO2 + Phosphopantetheine  (cytosol)

7. CoA:apo-[acyl-carrier-protein] pantetheinephosphotransferase (rxn06023), EC 2.7.8.7
   CoA + apo-ACP -> Adenosine 3-5-bisphosphate + ACP  (cytosol)

8. ATP:pantothenate 4'-phosphotransferase (rxn12510), EC 2.7.1.33
   ATP + PAN -> ADP + 4-phosphopantothenate  (cytosol)

9. phosphopantothenate-cysteine ligase (rxn09177), EC 6.3.2.5
   CTP + L-Cysteine + 4-phosphopantothenate -> PPi + CMP + (R)-4'-Phosphopantothenoyl-L-cysteine  (cytosol)